Carbohydrates and related molecules in Skermania piniformis NBRC 15059
Subsystem of EMBL GEMs Skermania piniformis NBRC 15059, a genome-scale metabolic model of Skermania piniformis NBRC 15059. It holds 3 reactions and 1 gene.
The model file names no subsystems; reactions are grouped by the subsystem or pathway that their identifiers have in BiGG, VMH, KEGG or MetaCyc, so a group may be only a fragment of its pathway.

- H2O + NAD+ + Propanal → 2 H+ + NADH + Propionate (n-C3:0) in the cytosol. Aldehyde dehydrogenase  propanal  NAD, encoded by WP_066471592.1.
- H2O + NAD+ + Aminoacetaldehyde → Glycine + H+ + NADH in the cytosol. Aldehyde dehydrogenase  aminoacetaldehyde  NAD, encoded by WP_066471592.1.
- H2O + NAD+ + Hexanal → 2 H+ + Hexanoate (n-C6:0) + NADH in the cytosol. Aldehyde dehydrogenase  hexanal  NAD (EC 1.2.1.3, 1.2.1.36, 1.2.1.48), encoded by WP_066471592.1.